# augustus_masked-scaffold03365-abinit-gene-0.4 targets (part 1 of 2)

Organism: Castanea mollissima
Source: PlantRegMap

Genes with the motif in their promoter (1408):
maker-scaffold04064-snap-gene-0.27, g47602, g17364, g28730, g36406, g27614, g26904, g32011, maker-scaffold01583-snap-gene-0.22, g4315, g35045, g16969, g27457, maker-scaffold00887-snap-gene-0.41, g24047, g26229, snap_masked-scaffold00318-abinit-gene-0.15, g50289, g35812, g29208, g2172, g9584, maker-scaffold24299-snap-gene-0.4, g65493, g74093,
g28951, g18472, augustus_masked-scaffold06786-abinit-gene-0.1, g13243, g43143, maker-scaffold17611-augustus-gene-0.4, augustus_masked-scaffold20343-abinit-gene-0.0, g152, g43266, snap_masked-scaffold07637-abinit-gene-0.5, maker-scaffold12805-augustus-gene-0.4, g26323, snap_masked-scaffold00460-abinit-gene-0.33, g65163, maker-scaffold12842-augustus-gene-0.6, g13005, g27507, g11090, g23535, g28629, g58535, maker-scaffold00468-augustus-gene-1.4, g1804, g58206, maker-scaffold02478-augustus-gene-0.27,
g78460, g60278, maker-scaffold01718-snap-gene-0.38, g23396, g27083, g64984, maker-scaffold17748-snap-gene-0.3, g69578, g43828, snap_masked-scaffold08621-abinit-gene-0.5, g45533, maker-scaffold02390-augustus-gene-0.15, g48079, g39592, g48518, g65139, g32323, augustus_masked-scaffold11549-abinit-gene-0.1, maker-scaffold03513-snap-gene-0.17, maker-scaffold08359-snap-gene-0.7, g12916, g60836, g73986, maker-scaffold07501-augustus-gene-0.11, g28337,
g58089, g6208, g39449, g25192, maker-scaffold22270-augustus-gene-0.2, g16718, maker-scaffold09912-augustus-gene-0.6, g24226, maker-scaffold01166-augustus-gene-0.29, maker-scaffold00710-augustus-gene-0.45, snap_masked-scaffold00315-abinit-gene-1.24, g15712, g37737, maker-scaffold00253-augustus-gene-0.36, g49910, g16657, maker-scaffold19500-snap-gene-0.4, g44770, maker-scaffold01221-snap-gene-0.29, g43219, g70518, augustus_masked-scaffold18168-abinit-gene-0.2, maker-scaffold09240-augustus-gene-0.19, maker-scaffold02603-augustus-gene-0.17, maker-scaffold03049-snap-gene-0.28,
augustus_masked-scaffold04309-abinit-gene-0.1, g2251, maker-scaffold16972-augustus-gene-0.2, snap_masked-scaffold15037-abinit-gene-0.2, maker-scaffold01094-augustus-gene-0.32, g21920, g25199, g41024, g22660, g25851, g18078, maker-scaffold03479-snap-gene-0.26, g10456, g63196, maker-scaffold01633-augustus-gene-0.17, g44470, augustus_masked-scaffold00745-abinit-gene-0.5, maker-scaffold00359-augustus-gene-1.8, g28225, g47169, maker-scaffold03834-augustus-gene-0.13, maker-scaffold05761-augustus-gene-0.7, g61799, g14399, augustus_masked-scaffold04345-abinit-gene-0.0,
g20558, g21316, g25329, g53502, maker-scaffold12600-augustus-gene-0.6, maker-scaffold03607-snap-gene-0.25, augustus_masked-scaffold02728-abinit-gene-0.7, g8285, g59320, g36145, maker-scaffold00275-augustus-gene-0.35, maker-scaffold26701-snap-gene-0.2, augustus_masked-scaffold31735-abinit-gene-0.1, maker-scaffold10181-snap-gene-0.13, g56885, maker-scaffold00412-augustus-gene-0.29, g49566, g31069, g49591, g21462, g4563, g63267, g56875, maker-scaffold15896-snap-gene-0.8, g8869,
g68055, maker-scaffold15831-augustus-gene-0.6, g70379, g42343, g73527, maker-scaffold02287-snap-gene-0.32, g70007, g63592, g2174, maker-scaffold07377-snap-gene-0.17, g35481, g23877, maker-scaffold10098-snap-gene-0.9, g2105, maker-scaffold02957-snap-gene-0.21, g51068, maker-scaffold04264-augustus-gene-0.12, g21321, g48472, maker-scaffold10349-snap-gene-0.13, augustus_masked-scaffold02493-abinit-gene-0.14, g6893, maker-scaffold00987-snap-gene-0.35, maker-scaffold05106-augustus-gene-0.10, maker-scaffold08068-augustus-gene-0.13,
g32943, augustus_masked-scaffold05400-abinit-gene-0.2, maker-scaffold06051-augustus-gene-0.14, augustus_masked-scaffold07274-abinit-gene-0.2, g24588, g15738, g40638, maker-scaffold10338-snap-gene-0.7, g17853, g20317, g74145, g15169, g847, maker-scaffold00729-snap-gene-0.45, g50317, g61415, maker-scaffold01143-augustus-gene-0.37, maker-scaffold04614-augustus-gene-0.7, g30049, g39353, augustus_masked-scaffold03313-abinit-gene-0.5, maker-scaffold00818-snap-gene-0.61, g62106, g54338, g2373,
maker-scaffold02644-snap-gene-0.40, g42636, g22914, maker-scaffold06543-augustus-gene-0.7, maker-scaffold00048-snap-gene-1.53, maker-scaffold02461-snap-gene-0.29, g55401, g23236, maker-scaffold01503-augustus-gene-0.31, snap_masked-scaffold04192-abinit-gene-0.9, augustus_masked-scaffold19198-abinit-gene-0.0, maker-scaffold00593-snap-gene-0.51, g20432, g73757, g27486, snap_masked-scaffold36664-abinit-gene-0.4, g59363, g25706, maker-scaffold06378-augustus-gene-0.13, g32583, g23990, augustus_masked-scaffold20166-abinit-gene-0.0, g66380, g59773, g20816,
g5345, g10804, maker-scaffold15930-augustus-gene-0.3, g31364, g9898, g26341, maker-scaffold07671-augustus-gene-0.11, g21240, g11608, g54503, g29713, maker-scaffold13380-augustus-gene-0.4, maker-scaffold05094-snap-gene-0.21, augustus_masked-scaffold19748-abinit-gene-0.0, maker-scaffold00900-snap-gene-0.41, g27249, maker-scaffold10095-augustus-gene-0.12, g24805, g72264, g19725, g11716, augustus_masked-scaffold01275-abinit-gene-0.4, maker-scaffold04208-augustus-gene-0.15, g34805, g3312,
g23942, maker-scaffold00164-snap-gene-0.27, g43904, maker-scaffold23269-augustus-gene-0.3, maker-scaffold07167-augustus-gene-0.11, g17684, g5861, g43289, snap_masked-scaffold18145-abinit-gene-0.1, g30533, g19689, g10605, g18819, snap_masked-scaffold05501-abinit-gene-0.7, augustus_masked-scaffold06227-abinit-gene-0.2, g52719, augustus_masked-scaffold08772-abinit-gene-0.1, maker-scaffold02847-augustus-gene-0.20, g11971, g39057, g30282, g38326, g67799, g62218, g45290,
augustus_masked-scaffold03858-abinit-gene-0.4, g75034, snap_masked-scaffold18431-abinit-gene-0.1, g46247, g23145, g51586, maker-scaffold08163-snap-gene-0.12, maker-scaffold01610-augustus-gene-0.40, snap_masked-scaffold12326-abinit-gene-0.2, g13161, g54492, maker-scaffold00590-snap-gene-0.39, g49800, maker-scaffold25902-snap-gene-0.5, g77903, maker-scaffold03360-snap-gene-0.15, g26199, g68908, g56686, g51963, augustus_masked-scaffold00696-abinit-gene-0.1, maker-scaffold22664-augustus-gene-0.3, maker-scaffold07710-augustus-gene-0.11, g31837, g78240,
g67879, augustus_masked-scaffold36585-abinit-gene-0.0, maker-scaffold19684-augustus-gene-0.5, g40113, g13999, g71334, g1697, g63578, maker-scaffold02988-augustus-gene-0.21, g46227, g7694, g3202, g52907, augustus_masked-scaffold04615-abinit-gene-0.0, maker-scaffold17492-augustus-gene-0.2, maker-scaffold01919-snap-gene-0.23, g33591, g30214, augustus_masked-scaffold01009-abinit-gene-0.12, augustus_masked-scaffold05349-abinit-gene-0.2, g39417, g23078, g8298, g15308, maker-scaffold00382-snap-gene-0.34,
g67911, g45360, g45713, maker-scaffold10080-augustus-gene-0.9, maker-scaffold02277-augustus-gene-0.7, g31941, maker-scaffold02539-augustus-gene-0.16, augustus_masked-scaffold01462-abinit-gene-0.7, g329, g19221, maker-scaffold12066-snap-gene-0.7, g33843, g54766, g38172, g20942, g56303, g32283, g26777, g37546, g59735, g61750, g69605, maker-scaffold01913-snap-gene-0.22, g15815, maker-scaffold01050-augustus-gene-0.27,
g79687, g51846, g52441, g60735, maker-scaffold29834-snap-gene-0.1, maker-scaffold19743-snap-gene-0.5, g47345, maker-scaffold01844-snap-gene-0.18, g32032, g42687, augustus_masked-scaffold07749-abinit-gene-0.2, g2235, g62067, g15833, g33049, g20991, g73155, g78342, g25304, g8092, g39489, g76346, g33630, g40966, g66178,
g52773, g69610, maker-scaffold01059-snap-gene-0.23, g40015, g1126, snap_masked-scaffold29377-abinit-gene-0.1, maker-scaffold13840-snap-gene-0.9, maker-scaffold02194-augustus-gene-0.22, maker-scaffold00458-augustus-gene-0.36, g64479, augustus_masked-scaffold07607-abinit-gene-0.1, g34636, g62628, g63532, augustus_masked-scaffold00100-abinit-gene-0.5, augustus_masked-scaffold00840-abinit-gene-0.6, g28721, augustus_masked-scaffold00619-abinit-gene-0.8, g36239, g70027, augustus_masked-scaffold03520-abinit-gene-0.7, augustus_masked-scaffold00090-abinit-gene-1.19, snap_masked-scaffold16641-abinit-gene-0.3, g22536, maker-scaffold34404-augustus-gene-0.0,
maker-scaffold04497-snap-gene-0.24, g15442, g19905, g42617, g61472, maker-scaffold03280-snap-gene-0.39, g32694, g22837, g17622, g6270, g52375, snap_masked-scaffold08704-abinit-gene-0.2, g69414, maker-scaffold14145-snap-gene-0.8, g11590, snap_masked-scaffold36664-abinit-gene-0.3, maker-scaffold02862-augustus-gene-0.22, g8852, g38894, g47647, g34786, g52226, g17061, maker-scaffold17396-snap-gene-0.5, maker-scaffold01223-augustus-gene-0.26,
g21189, g52299, g4422, augustus_masked-scaffold01749-abinit-gene-0.2, augustus_masked-scaffold00530-abinit-gene-0.5, g6553, maker-scaffold18884-snap-gene-0.3, snap_masked-scaffold00861-abinit-gene-0.14, g71208, augustus_masked-scaffold18396-abinit-gene-0.2, g22163, maker-scaffold16120-augustus-gene-0.4, augustus_masked-scaffold04111-abinit-gene-0.3, g41511, g37781, maker-scaffold04111-augustus-gene-0.15, g15549, g76382, maker-scaffold10840-augustus-gene-0.9, maker-scaffold00857-augustus-gene-0.42, g16840, g30236, g42638, g24908, g58938,
g24446, g62536, maker-scaffold31057-snap-gene-0.3, augustus_masked-scaffold11187-abinit-gene-0.3, g27597, g30968, g35902, g60133, maker-scaffold04751-augustus-gene-0.22, g68527, g32589, maker-scaffold04059-snap-gene-0.17, augustus_masked-scaffold03529-abinit-gene-0.1, g65404, g46566, g37735, augustus_masked-scaffold03619-abinit-gene-0.3, maker-scaffold01305-augustus-gene-0.20, augustus_masked-scaffold02201-abinit-gene-0.10, g13417, g67490, maker-scaffold03491-augustus-gene-0.25, g15687, maker-scaffold03353-augustus-gene-0.14, maker-scaffold09688-snap-gene-0.7,
g66324, g20255, augustus_masked-scaffold34386-abinit-gene-0.0, maker-scaffold00940-augustus-gene-0.40, g34933, g72294, g40024, g24962, g39295, g36853, maker-scaffold17151-snap-gene-0.3, g38197, maker-scaffold11591-augustus-gene-0.11, g5793, g34481, augustus_masked-scaffold01288-abinit-gene-0.8, g29708, g49805, g19949, g50495, maker-scaffold08032-augustus-gene-0.8, maker-scaffold03237-augustus-gene-0.9, g40809, maker-scaffold17476-snap-gene-0.6, g40504,
augustus_masked-scaffold06837-abinit-gene-0.2, g9589, g27417, g67695, maker-scaffold03386-snap-gene-0.30, snap_masked-scaffold00985-abinit-gene-0.20, maker-scaffold01328-augustus-gene-0.22, g15303, g37381, g9307, maker-scaffold04984-snap-gene-0.18, g28647, g37535, g44699, g11984, g41554, maker-scaffold02228-augustus-gene-0.34, maker-scaffold01180-snap-gene-0.37, maker-scaffold01903-snap-gene-0.26, augustus_masked-scaffold02423-abinit-gene-0.4, g51662, g54289, g25596, g37776, maker-scaffold26179-augustus-gene-0.0,
g39578, g471, g70472, g19420, g26505, g66950, g26163, g50871, g29874, maker-scaffold00280-snap-gene-1.12, g58915, g44678, g29948, maker-scaffold26247-snap-gene-0.3, g42337, g42047, maker-scaffold23222-snap-gene-0.5, maker-scaffold01460-augustus-gene-0.26, maker-scaffold01391-snap-gene-0.15, maker-scaffold00132-snap-gene-0.39, g27839, g13644, g35371, maker-scaffold08824-augustus-gene-0.9, augustus_masked-scaffold02384-abinit-gene-0.8,
maker-scaffold18353-snap-gene-0.7, g69798, g68201, maker-scaffold00595-snap-gene-0.30, g20836, snap_masked-scaffold08086-abinit-gene-0.7, augustus_masked-scaffold03747-abinit-gene-0.1, g14894, snap_masked-scaffold04556-abinit-gene-0.14, g71103, maker-scaffold04013-augustus-gene-0.25, g78340, g76842, maker-scaffold04101-snap-gene-0.20, maker-scaffold02689-augustus-gene-0.27, g27752, g15859, snap_masked-scaffold00806-abinit-gene-0.32, g18795, maker-scaffold00094-augustus-gene-1.37, g46105, maker-scaffold17013-snap-gene-0.4, g42083, g22208, maker-scaffold21970-snap-gene-0.2,
maker-scaffold01718-augustus-gene-0.32, g38173, maker-scaffold13883-snap-gene-0.4, g25129, g56774, augustus_masked-scaffold17878-abinit-gene-0.0, g15978, g16428, g38478, g66379, g71129, g54068, g10455, maker-scaffold01408-snap-gene-0.31, g25462, g38319, g61216, maker-scaffold15955-augustus-gene-0.4, g54847, g57079, g33002, g49255, g25957, maker-scaffold19893-augustus-gene-0.3, g59890,
g4375, maker-scaffold00835-snap-gene-0.41, g25925, g846, g5012, g44127, maker-scaffold13349-snap-gene-0.7, g52530, g59389, snap_masked-scaffold00141-abinit-gene-1.18, maker-scaffold21171-snap-gene-0.3, g54523, g57264, g19912, g13173, g68442, snap_masked-scaffold22194-abinit-gene-0.1, g31803, g50582, maker-scaffold12808-snap-gene-0.8, maker-scaffold02295-snap-gene-0.23, maker-scaffold19597-snap-gene-0.4, g31626, maker-scaffold30128-augustus-gene-0.0, g5148,
g14976, maker-scaffold03262-snap-gene-0.25, g14205, g3407, maker-scaffold20150-augustus-gene-0.2, maker-scaffold06842-augustus-gene-0.9, maker-scaffold00185-snap-gene-0.23, maker-scaffold00500-snap-gene-0.39, g31773, maker-scaffold00260-snap-gene-1.22, maker-scaffold11792-snap-gene-0.9, g47982, g10775, maker-scaffold02933-snap-gene-0.14, g2971, g29365, maker-scaffold00273-snap-gene-1.16, augustus_masked-scaffold01892-abinit-gene-0.11, g67851, g47741, augustus_masked-scaffold03425-abinit-gene-0.1, g38369, g47026, g16489, g22040,
g63609, g55767, g73555, maker-scaffold09820-snap-gene-0.11, maker-scaffold09740-snap-gene-0.9, g58993, g50318, g31122, maker-scaffold12629-augustus-gene-0.4, augustus_masked-scaffold01577-abinit-gene-0.6, maker-scaffold01099-snap-gene-0.47, maker-scaffold38779-snap-gene-0.2, g17828, g12796, maker-scaffold02368-snap-gene-0.29, g44815, maker-scaffold08172-snap-gene-0.11, g18232, g7569, g30173, maker-scaffold01654-snap-gene-0.30, g50140, g37938, g41348, augustus_masked-scaffold10958-abinit-gene-0.2,
g40052, augustus_masked-scaffold01765-abinit-gene-0.4, g18471, g15691, g11854, snap_masked-scaffold04111-abinit-gene-0.8, g59276, g22686, g35079, g17247, maker-scaffold08659-augustus-gene-0.10, g69590, maker-scaffold20528-augustus-gene-0.3, g32155, g5296, g34914, snap_masked-scaffold17629-abinit-gene-0.5, g21233, g38987, g63818, maker-scaffold05497-snap-gene-0.11, augustus_masked-scaffold00373-abinit-gene-1.0, g62544, g54183, augustus_masked-scaffold18625-abinit-gene-0.0,
g76837, g1288, maker-scaffold00913-snap-gene-0.37, g12309, augustus_masked-scaffold00643-abinit-gene-0.4, maker-scaffold00500-snap-gene-0.36, augustus_masked-scaffold06094-abinit-gene-0.0, g58508, g8199, g68466, g61132, maker-scaffold13113-augustus-gene-0.7, g44547, augustus_masked-scaffold02758-abinit-gene-0.3, g28837, g49954, maker-scaffold00834-snap-gene-0.41, g29007, augustus_masked-scaffold00226-abinit-gene-0.10, g68614, g4865, g30190, g24640, g21733, maker-scaffold08956-augustus-gene-0.16
